Alanine, aspartate and glutamate metabolism - Mycobacterium heckeshornense
KEGG pathway mhek00250
Organism: Mycobacterium heckeshornense (Prokaryotes > Bacteria > Actinomycetota > Mycobacterium)
The steps and any description are KEGG's general ones. This genome's genes are matched to them by orthology.
Class: Metabolism > Amino acid metabolism

GABA (gamma-Aminobutyrate) shunt (module M00027, complete in this genome):
1) L-Glutamate => 4-Aminobutanoate. L-Glutamate <=> 4-Aminobutanoate + CO2 (R00261, EC 4.1.1.15). Catalysed by glutamate decarboxylase: gadB (JMUB5695_03798).
2) 4-Aminobutanoate <=> Succinate semialdehyde. 4-Aminobutanoate + 2-Oxoglutarate <=> Succinate semialdehyde + L-Glutamate (R01648, EC 2.6.1.19). Catalysed by 4-aminobutyrate aminotransferase / (S)-3-amino-2-methylpropionate transaminase / 5-aminovalerate transaminase: gabT (JMUB5695_02964).
3) Succinate semialdehyde => Succinate. Succinate semialdehyde + NAD+ + H2O <=> Succinate + NADH + H+ (R00713, EC 1.2.1.16). Catalysed by succinate-semialdehyde dehydrogenase / glutarate-semialdehyde dehydrogenase: gabD1 (JMUB5695_04475). Alternatively: Succinate semialdehyde + NADP+ + H2O <=> Succinate + NADPH + H+ (R00714, EC 1.2.1.16, 1.2.1.79). Catalysed by succinate-semialdehyde dehydrogenase / glutarate-semialdehyde dehydrogenase: gabD1.

Further reactions:
* L-Glutamate <=> Ammonia + 2-Oxoglutarate. L-Glutamate + NAD+ + H2O <=> 2-Oxoglutarate + Ammonia + NADH + H+ (R00243, EC 1.4.1.2). Catalysed by glutamate dehydrogenase: gdh (JMUB5695_01873).
* L-Glutamate <=> Ammonia + 2-Oxoglutarate. L-Glutamate + NADP+ + H2O <=> 2-Oxoglutarate + Ammonia + NADPH + H+ (R00248, EC 1.4.1.13). Catalysed by glutamate synthase (NADPH) large chain: gltB (JMUB5695_00051); glutamate synthase (NADPH) small chain: gltD (JMUB5695_00052).
* L-Glutamine + 2-Oxoglutarate => L-Glutamate. 2 L-Glutamate + NADP+ <=> L-Glutamine + 2-Oxoglutarate + NADPH + H+ (R00114, EC 1.4.1.13). Catalysed by glutamate synthase (NADPH) large chain: gltB; glutamate synthase (NADPH) small chain: gltD.
* L-Glutamate => L-Glutamine. ATP + L-Glutamate + Ammonia <=> ADP + Orthophosphate + L-Glutamine (R00253, EC 6.3.1.2). Catalysed by glutamine synthetase: glnA2 (JMUB5695_02117), glnA1 (JMUB5695_02128), glnA3 (JMUB5695_02424).
* L-Glutamine => Ammonia + L-Glutamate. L-Glutamine + H2O <=> L-Glutamate + Ammonia (R00256, EC 3.5.1.2, 6.3.5.5). Catalysed by carbamoyl-phosphate synthase large subunit: carB (JMUB5695_02883); carbamoyl-phosphate synthase small subunit: carA (JMUB5695_02884); phosphoribosylformylglycinamidine synthase subunit PurQ / glutaminase: purQ (JMUB5695_00632).
* L-Glutamine => Carbamoyl phosphate. 2 ATP + L-Glutamine + HCO3- + H2O <=> 2 ADP + Orthophosphate + L-Glutamate + Carbamoyl phosphate (R00575, EC 6.3.5.5). Catalysed by carbamoyl-phosphate synthase large subunit: carB; carbamoyl-phosphate synthase small subunit: carA.
* L-Glutamine => D-Glucosamine 6-phosphate. L-Glutamine + D-Fructose 6-phosphate <=> L-Glutamate + D-Glucosamine 6-phosphate (R00768, EC 2.6.1.16). Catalysed by glutamine---fructose-6-phosphate transaminase (isomerizing): glmS (JMUB5695_03805).
* L-Glutamine => 5-Phosphoribosylamine. 5-Phosphoribosylamine + Diphosphate + L-Glutamate <=> L-Glutamine + 5-Phospho-alpha-D-ribose 1-diphosphate + H2O (R01072, EC 2.4.2.14). Catalysed by amidophosphoribosyltransferase: purF (JMUB5695_00641).
* (S)-1-Pyrroline-5-carboxylate <=> L-Glutamate. (S)-1-Pyrroline-5-carboxylate + NAD+ + 2 H2O <=> L-Glutamate + NADH + H+ (R00707, EC 1.2.1.88). Catalysed by 1-pyrroline-5-carboxylate dehydrogenase: rocA (JMUB5695_01433).
* (S)-1-Pyrroline-5-carboxylate <=> L-Glutamate. (S)-1-Pyrroline-5-carboxylate + NADP+ + 2 H2O <=> L-Glutamate + NADPH + H+ (R00708, EC 1.2.1.88). Catalysed by 1-pyrroline-5-carboxylate dehydrogenase: rocA.
* L-Alanine <=> Pyruvate. L-Alanine + 2-Oxoglutarate <=> Pyruvate + L-Glutamate (R00258, EC 2.6.1.2). Catalysed by alanine-synthesizing transaminase: aspC (JMUB5695_04365).
* Pyruvate => L-Alanine. L-Alanine + NAD+ + H2O <=> Pyruvate + Ammonia + NADH + H+ (R00396, EC 1.4.1.1). Catalysed by alanine dehydrogenase: ald (JMUB5695_03204).
* L-Aspartate => Oxaloacetate. L-Aspartate + H2O + Oxygen <=> Oxaloacetate + Ammonia + Hydrogen peroxide (R00357, EC 1.4.3.16). Catalysed by L-aspartate oxidase: nadB (JMUB5695_02721).
* L-Asparagine => L-Aspartate. L-Asparagine + H2O <=> L-Aspartate + Ammonia (R00485, EC 3.5.1.1). Catalysed by L-asparaginase: ansA (JMUB5695_02753).
* L-Aspartate <=> L-Asparagine. ATP + L-Aspartate + L-Glutamine + H2O <=> AMP + Diphosphate + L-Asparagine + L-Glutamate (R00578, EC 6.3.5.4). Catalysed by asparagine synthase (glutamine-hydrolysing): asnB (JMUB5695_02154).
* L-Aspartate => N6-(1,2-Dicarboxyethyl)-AMP. GTP + IMP + L-Aspartate <=> GDP + Orthophosphate + N6-(1,2-Dicarboxyethyl)-AMP (R01135, EC 6.3.4.4). Catalysed by adenylosuccinate synthase: purA (JMUB5695_04319).
* N6-(1,2-Dicarboxyethyl)-AMP => Fumarate. N6-(1,2-Dicarboxyethyl)-AMP <=> Fumarate + AMP (R01083, EC 4.3.2.2). Catalysed by adenylosuccinate lyase: purB (JMUB5695_00618).
* L-Aspartate => N-Carbamoyl-L-aspartate. Carbamoyl phosphate + L-Aspartate <=> Orthophosphate + N-Carbamoyl-L-aspartate (R01397, EC 2.1.3.2). Catalysed by aspartate carbamoyltransferase catalytic subunit: pyrB (JMUB5695_02886).
* L-Aspartate => N-(L-Arginino)succinate. ATP + L-Citrulline + L-Aspartate <=> AMP + Diphosphate + N-(L-Arginino)succinate (R01954, EC 6.3.4.5). Catalysed by argininosuccinate synthase: argG (JMUB5695_02642).
* N-(L-Arginino)succinate => Fumarate. N-(L-Arginino)succinate <=> Fumarate + L-Arginine (R01086, EC 4.3.2.1). Catalysed by argininosuccinate lyase: argH (JMUB5695_02641).

Modules complete in this genome:
* GABA (gamma-Aminobutyrate) shunt (M00027)
